Organism: Nocardia aurantiaca. Proteins placed by automatic annotation (unreviewed entries).

Sub-pathway: phosphatidylethanolamine from CDP-diacylglycerol
Step 2 of 2: phosphatidylserine decarboxylase (EC 4.1.1.65). Genes: psd (GLP40_19400, A0A6I3KZ71)
  a 1,2-diacyl-sn-glycero-3-phospho-L-serine + H(+) = a 1,2-diacyl-sn-glycero-3-phosphoethanolamine + CO2 [RHEA:20828]

Pathway: phosphatidylethanolamine biosynthesis (phospholipid metabolism) in Nocardia aurantiaca.
